MapMan bin: Secondary metabolism > terpenoids > carotenoid biosynthesis > xanthophylls > carotenoid hydroxylase activities > carotenoid beta-ring hydroxylase (BCH)
Species: Zoysia japonica ssp. nagirizaki
Database: MapMan bin assignment (PLAZA 5.0)
Identifier: 9.1.6.2.1.1
Parent bin: Secondary metabolism > terpenoids > carotenoid biosynthesis > xanthophylls > carotenoid hydroxylase activities

Genes assigned to this bin (4):
Zjn_sc00004.1.g07930.1.am.mk, Zjn_sc00023.1.g00950.1.am.mk, Zjn_sc00003.1.g14170.1.sm.mkhc, Zjn_sc00003.1.g14160.1.sm.mk
